Cysteine Metabolism in Pseudoalteromonas piscicida DE2 B
Subsystem of EMBL GEMs Pseudoalteromonas piscicida DE2 B, a genome-scale metabolic model of Pseudoalteromonas piscicida DE2 B. It holds 13 reactions and 23 genes.
The model file names no subsystems; reactions are grouped by the subsystem or pathway that their identifiers have in BiGG, VMH, KEGG or MetaCyc, so a group may be only a fragment of its pathway.

1. Alanyl aminopeptidase (cys-gly), EC 3.4.13.18
   Cys-Gly + H2O => L-Cysteine + Glycine  (cytosol)
   Genes: WP_088529735.1 or WP_088530535.1 or WP_088531504.1 or WP_088531800.1 or WP_088532405.1 or WP_088532967.1

2. Cysteine Desulfhydrase, EC 4.4.1.8
   L-Cysteine + H2O => Hydrogen sulfide + Ammonium + Pyruvate  (cytosol)
   Genes: WP_010606739.1 or WP_088530852.1

3. Cysteine synthase, EC 2.5.1.65
   O-Acetyl-L-serine + Hydrogen sulfide => Acetate + L-Cysteine + H+  (cytosol)
   Genes: WP_088530892.1

4. Cysteine desulfurase
   L-Cysteine => L-Alanine + Sulfur  (cytosol)
   Genes: WP_088531800.1

5. Sulfate adenyltransferase, EC 2.7.7.4
   ATP + GTP + H2O + Sulfate => Adenosine 5'-phosphosulfate + GDP + Phosphate + Diphosphate  (cytosol)
   Genes: tuf [WP_039494551_1] or (cysD [WP_010376235_1] and WP_088529666.1)

6. Adenylyl-sulfate kinase, EC 2.7.1.25
   Adenosine 5'-phosphosulfate + ATP => ADP + H+ + 3'-Phosphoadenylyl sulfate  (cytosol)
   Genes: WP_088529665.1 or WP_088531600.1

7. Phosphoadenylyl-sulfate reductase (thioredoxin), EC 1.8.4.8
   3'-Phosphoadenylyl sulfate + Reduced thioredoxin => 2 H+ + Adenosine 3',5'-bisphosphate + Sulfite + Oxidized thioredoxin  (cytosol)
   Genes: WP_088529522.1 or WP_088529653.1 or (WP_088529522.1 and WP_088529653.1)

8. 3',5'-bisphosphate nucleotidase, EC 3.1.3.7
   H2O + Adenosine 3',5'-bisphosphate => AMP + Phosphate  (cytosol)
   Genes: cysQ [WP_010376240_1]

9. Sulfite reductase  NADPH2, EC 1.8.1.2
   5 H+ + 3 Nicotinamide adenine dinucleotide phosphate - reduced + Sulfite => 3 H2O + Hydrogen sulfide + 3 Nicotinamide adenine dinucleotide phosphate  (cytosol)
   Genes: WP_088530120.1

10. Phosphoadenylyl-sulfate reductase (glutaredoxin), EC 1.8.4.8
   Glutaredoxin (reduced) + 3'-Phosphoadenylyl sulfate => Glutaredoxin (oxidized) + 2 H+ + Adenosine 3',5'-bisphosphate + Sulfite  (cytosol)
   Genes: PPIS_RS02865 [WP_010375406_1] or PPIS_RS09125 [WP_010378880_1] or WP_017216555.1 or WP_088529653.1 or (PPIS_RS02865 [WP_010375406_1] and WP_088529653.1) or (PPIS_RS09125 [WP_010378880_1] and WP_088529653.1) or (WP_017216555.1 and WP_088529653.1)

11. Serine O-acetyltransferase, EC 2.3.1.30
   Acetyl-CoA + L-Serine <=> O-Acetyl-L-serine + Coenzyme A  (cytosol)
   Genes: WP_045987778.1

12. O-acetyl-L-serine sulfhydrylase, EC 2.5.1.47
   O-Acetyl-L-serine + Thiosulfate => Acetate + S-Sulfo-L-cysteine  (cytosol)
   Genes: WP_017218040.1

13. S-sulfo-L-cysteine sulfite lyase
   2 Reduced glutathione + S-Sulfo-L-cysteine => L-Cysteine + Oxidized glutathione + H+ + Sulfite  (cytosol)